L-histidine biosynthesis in Clostridium thermopalmarium DSM 5974

Class: Amino-acid biosynthesis. Proteins placed by automatic annotation (unreviewed entries).

Sub-pathway: L-histidine from 5-phospho-alpha-D-ribose 1-diphosphate
Step 1 of 9: ATP phosphoribosyltransferase (EC 2.4.2.17). Genes: hisG (CPAL_03240, A0A2T0AYP0)
  1-(5-phospho-beta-D-ribosyl)-ATP + diphosphate = 5-phospho-alpha-D-ribose 1-diphosphate + ATP [RHEA:18473]
Step 2 of 9: phosphoribosyl-ATP diphosphatase (EC 3.6.1.31). Genes: hisE (CPAL_03320, A0A2T0AYP1)
  1-(5-phospho-beta-D-ribosyl)-ATP + H2O = 1-(5-phospho-beta-D-ribosyl)-5'-AMP + diphosphate + H(+) [RHEA:22828]
Step 3 of 9: phosphoribosyl-AMP cyclohydrolase (EC 3.5.4.19); phosphoribosyl-ATP diphosphatase (EC 3.6.1.31). Genes: hisI (CPAL_03310, A0A2T0AYP2)
  1-(5-phospho-beta-D-ribosyl)-5'-AMP + H2O = 1-(5-phospho-beta-D-ribosyl)-5-[(5-phospho-beta-D-ribosylamino)methylideneamino]imidazole-4-carboxamide [RHEA:20049]
  1-(5-phospho-beta-D-ribosyl)-ATP + H2O = 1-(5-phospho-beta-D-ribosyl)-5'-AMP + diphosphate + H(+) [RHEA:22828]
Step 4 of 9: 1-(5-phosphoribosyl)-5-[(5-phosphoribosylamino)methylideneamino]imidazole-4-carboxamide isomerase (EC 5.3.1.16). Genes: hisA (CPAL_03280, A0A2T0AYN9)
  1-(5-phospho-beta-D-ribosyl)-5-[(5-phospho-beta-D-ribosylamino)methylideneamino]imidazole-4-carboxamide = 5-[(5-phospho-1-deoxy-D-ribulos-1-ylimino)methylamino]-1-(5-phospho-beta-D-ribosyl)imidazole-4-carboxamide [RHEA:15469]
Step 5 of 9: imidazole glycerol-phosphate synthase (EC 4.3.2.10). Genes: hisF (CPAL_03300, A0A2T0AYP4)
  5-[(5-phospho-1-deoxy-D-ribulos-1-ylimino)methylamino]-1-(5-phospho-beta-D-ribosyl)imidazole-4-carboxamide + L-glutamine = D-erythro-1-(imidazol-4-yl)glycerol 3-phosphate + 5-amino-1-(5-phospho-beta-D-ribosyl)imidazole-4-carboxamide + L-glutamate + H(+) [RHEA:24793]
Step 5 of 9: imidazole glycerol-phosphate synthase (EC 4.3.2.10); glutaminase (EC 3.5.1.2). Genes: hisH1 (CPAL_03270, A0A2T0AYN6)
  5-[(5-phospho-1-deoxy-D-ribulos-1-ylimino)methylamino]-1-(5-phospho-beta-D-ribosyl)imidazole-4-carboxamide + L-glutamine = D-erythro-1-(imidazol-4-yl)glycerol 3-phosphate + 5-amino-1-(5-phospho-beta-D-ribosyl)imidazole-4-carboxamide + L-glutamate + H(+) [RHEA:24793]
  L-glutamine + H2O = L-glutamate + NH4(+) [RHEA:15889]
Step 6 of 9: imidazoleglycerol-phosphate dehydratase (EC 4.2.1.19). Genes: hisB (CPAL_03260, A0A2T0AYN7)
  D-erythro-1-(imidazol-4-yl)glycerol 3-phosphate = 3-(imidazol-4-yl)-2-oxopropyl phosphate + H2O [RHEA:11040]
Step 7 of 9: histidinol-phosphate transaminase (EC 2.6.1.9). Genes: hisC (CPAL_03290, A0A2T0AYP5)
  L-histidinol phosphate + 2-oxoglutarate = 3-(imidazol-4-yl)-2-oxopropyl phosphate + L-glutamate [RHEA:23744]
Step 8 of 9: histidinol-phosphatase (EC 3.1.3.15). Genes: hisK (CPAL_23770, A0A2T0AM62)
  L-histidinol phosphate + H2O = L-histidinol + phosphate [RHEA:14465]
Step 9 of 9: histidinol dehydrogenase (EC 1.1.1.23). Genes: hisD (CPAL_03250, A0A2T0AZ22)
  L-histidinol + 2 NAD(+) + H2O = L-histidine + 2 NADH + 3 H(+) [RHEA:20641]

Not placed at a step:
Other members. Genes: hisZ (CPAL_03230, A0A2T0AYP7)
